# LOC107786318 targets

Organism: Nicotiana tabacum
Source: PlantRegMap

Genes with the motif in their promoter (1317):
LOC107758936, LOC107759007, LOC107759054, LOC107759077, LOC107759079, LOC107759154, LOC107759208, LOC107759209, LOC107759315, LOC107759380, LOC107759391, LOC107759421, LOC107759422, LOC107759441, LOC107759445, LOC107759541, LOC107759623, LOC107759724, LOC107759787, LOC107759918, LOC107759921, LOC107760007, LOC107760154, LOC107760163, LOC107760269,
LOC107760281, LOC107760400, LOC107760525, LOC107760533, LOC107760694, LOC107760899, LOC107760981, LOC107761017, LOC107761021, LOC107761115, LOC107761148, LOC107761164, LOC107761167, LOC107761179, LOC107761312, LOC107761366, LOC107761376, LOC107761391, LOC107761401, LOC107761495, LOC107761497, LOC107761539, LOC107761542, LOC107761667, LOC107761701,
LOC107761704, LOC107761747, LOC107761751, LOC107761857, LOC107761988, LOC107762025, LOC107762056, LOC107762072, LOC107762129, LOC107762139, LOC107762256, LOC107762338, LOC107762445, LOC107762488, LOC107762556, LOC107762583, LOC107762642, LOC107762714, LOC107762826, LOC107762842, LOC107762930, LOC107762948, LOC107762990, LOC107763008, LOC107763018,
LOC107763118, LOC107763213, LOC107763236, LOC107763290, LOC107763364, LOC107763430, LOC107763441, LOC107763547, LOC107763558, LOC107763743, LOC107763809, LOC107763856, LOC107763937, LOC107763995, LOC107764059, LOC107764082, LOC107764133, LOC107764135, LOC107764219, LOC107764251, LOC107764339, LOC107764352, LOC107764390, LOC107764420, LOC107764433,
LOC107764448, LOC107764496, LOC107764536, LOC107764545, LOC107764573, LOC107764610, LOC107764684, LOC107764701, LOC107764705, LOC107764842, LOC107764877, LOC107764903, LOC107764936, LOC107765009, LOC107765017, LOC107765056, LOC107765057, LOC107765064, LOC107765180, LOC107765224, LOC107765258, LOC107765387, LOC107765388, LOC107765409, LOC107765444,
LOC107765461, LOC107765525, LOC107765688, LOC107765698, LOC107765829, LOC107765869, LOC107765902, LOC107765992, LOC107766000, LOC107766033, LOC107766118, LOC107766175, LOC107766191, LOC107766224, LOC107766367, LOC107766417, LOC107766418, LOC107766461, LOC107766467, LOC107766471, LOC107766505, LOC107766577, LOC107766594, LOC107766678, LOC107766738,
LOC107766800, LOC107766847, LOC107766933, LOC107766939, LOC107766990, LOC107767005, LOC107767032, LOC107767064, LOC107767162, LOC107767167, LOC107767186, LOC107767206, LOC107767282, LOC107767350, LOC107767366, LOC107767517, LOC107767639, LOC107767830, LOC107767851, LOC107767852, LOC107768072, LOC107768110, LOC107768197, LOC107768222, LOC107768277,
LOC107768289, LOC107768363, LOC107768392, LOC107768406, LOC107768418, LOC107768489, LOC107768560, LOC107768593, LOC107768602, LOC107768696, LOC107768700, LOC107768776, LOC107768806, LOC107768938, LOC107769044, LOC107769079, LOC107769145, LOC107769294, LOC107769356, LOC107769392, LOC107769408, LOC107769467, LOC107769526, LOC107769728, LOC107769899,
LOC107769941, LOC107769981, LOC107770120, LOC107770155, LOC107770209, LOC107770228, LOC107770246, LOC107770293, LOC107770356, LOC107770364, LOC107770385, LOC107770449, LOC107770450, LOC107770567, LOC107770598, LOC107770610, LOC107770699, LOC107770757, LOC107770763, LOC107770834, LOC107770908, LOC107770980, LOC107771022, LOC107771112, LOC107771155,
LOC107771191, LOC107771225, LOC107771248, LOC107771317, LOC107771332, LOC107771406, LOC107771419, LOC107771448, LOC107771534, LOC107771589, LOC107771712, LOC107771720, LOC107771769, LOC107771876, LOC107771931, LOC107772011, LOC107772013, LOC107772147, LOC107772150, LOC107772163, LOC107772174, LOC107772434, LOC107772444, LOC107772545, LOC107772552,
LOC107772652, LOC107772700, LOC107772791, LOC107772802, LOC107773029, LOC107773120, LOC107773124, LOC107773160, LOC107773163, LOC107773310, LOC107773372, LOC107773496, LOC107773574, LOC107773628, LOC107773769, LOC107773875, LOC107773929, LOC107773951, LOC107774044, LOC107774054, LOC107774178, LOC107774185, LOC107774223, LOC107774293, LOC107774303,
LOC107774307, LOC107774346, LOC107774424, LOC107774617, LOC107774631, LOC107774708, LOC107774785, LOC107774887, LOC107774949, LOC107774954, LOC107775018, LOC107775050, LOC107775077, LOC107775100, LOC107775145, LOC107775190, LOC107775251, LOC107775282, LOC107775308, LOC107775339, LOC107775356, LOC107775507, LOC107775523, LOC107775564, LOC107775575,
LOC107775606, LOC107775854, LOC107776007, LOC107776013, LOC107776184, LOC107776301, LOC107776318, LOC107776453, LOC107776468, LOC107776470, LOC107776490, LOC107776493, LOC107776505, LOC107776530, LOC107776555, LOC107776598, LOC107776662, LOC107776700, LOC107776783, LOC107776836, LOC107777282, LOC107777357, LOC107777421, LOC107777436, LOC107777475,
LOC107777480, LOC107777505, LOC107777594, LOC107777608, LOC107777625, LOC107777787, LOC107777803, LOC107777863, LOC107777928, LOC107778043, LOC107778058, LOC107778405, LOC107778421, LOC107778691, LOC107778713, LOC107778724, LOC107778811, LOC107779030, LOC107779077, LOC107779143, LOC107779330, LOC107779344, LOC107779465, LOC107779467, LOC107779560,
LOC107779568, LOC107779717, LOC107779831, LOC107779836, LOC107780180, LOC107780190, LOC107780234, LOC107780302, LOC107780341, LOC107780363, LOC107780378, LOC107780419, LOC107780434, LOC107780439, LOC107780533, LOC107780556, LOC107780558, LOC107780579, LOC107780582, LOC107780638, LOC107780731, LOC107780806, LOC107780859, LOC107781035, LOC107781044,
LOC107781083, LOC107781104, LOC107781145, LOC107781149, LOC107781233, LOC107781311, LOC107781335, LOC107781344, LOC107781350, LOC107781365, LOC107781391, LOC107781416, LOC107781449, LOC107781538, LOC107781569, LOC107781583, LOC107781748, LOC107781778, LOC107781799, LOC107781840, LOC107781881, LOC107781989, LOC107782095, LOC107782108, LOC107782214,
LOC107782225, LOC107782248, LOC107782257, LOC107782262, LOC107782385, LOC107782397, LOC107782453, LOC107782472, LOC107782570, LOC107782832, LOC107782836, LOC107782924, LOC107782934, LOC107782973, LOC107783095, LOC107783203, LOC107783297, LOC107783299, LOC107783369, LOC107783380, LOC107783525, LOC107783550, LOC107783689, LOC107783879, LOC107783914,
LOC107783926, LOC107783967, LOC107784011, LOC107784014, LOC107784062, LOC107784087, LOC107784095, LOC107784133, LOC107784167, LOC107784297, LOC107784320, LOC107784397, LOC107784418, LOC107784480, LOC107784516, LOC107784522, LOC107784917, LOC107784924, LOC107785212, LOC107785265, LOC107785291, LOC107785355, LOC107785395, LOC107785451, LOC107785499,
LOC107785524, LOC107785589, LOC107785773, LOC107785806, LOC107785807, LOC107785925, LOC107786061, LOC107786363, LOC107786426, LOC107786533, LOC107786546, LOC107786559, LOC107786616, LOC107786633, LOC107786764, LOC107786779, LOC107786880, LOC107786919, LOC107786935, LOC107786963, LOC107786969, LOC107786986, LOC107787013, LOC107787020, LOC107787029,
LOC107787039, LOC107787156, LOC107787282, LOC107787347, LOC107787480, LOC107787523, LOC107787549, LOC107787562, LOC107787566, LOC107787585, LOC107787794, LOC107787901, LOC107788010, LOC107788055, LOC107788155, LOC107788161, LOC107788173, LOC107788198, LOC107788244, LOC107788261, LOC107788276, LOC107788384, LOC107788480, LOC107788536, LOC107788541,
LOC107788628, LOC107788692, LOC107788734, LOC107788831, LOC107788920, LOC107789046, LOC107789104, LOC107789175, LOC107789251, LOC107789371, LOC107789546, LOC107789575, LOC107789621, LOC107789633, LOC107789651, LOC107789708, LOC107789711, LOC107789784, LOC107789792, LOC107789834, LOC107789843, LOC107789965, LOC107790003, LOC107790037, LOC107790043,
LOC107790053, LOC107790121, LOC107790131, LOC107790162, LOC107790337, LOC107790424, LOC107790672, LOC107790700, LOC107790729, LOC107790762, LOC107790993, LOC107791050, LOC107791101, LOC107791184, LOC107791225, LOC107791258, LOC107791260, LOC107791283, LOC107791309, LOC107791327, LOC107791394, LOC107791425, LOC107791544, LOC107791568, LOC107791604,
LOC107791620, LOC107791674, LOC107791774, LOC107791909, LOC107791918, LOC107792015, LOC107792030, LOC107792074, LOC107792263, LOC107792317, LOC107792493, LOC107792524, LOC107792640, LOC107792669, LOC107792690, LOC107792733, LOC107792782, LOC107792810, LOC107792902, LOC107792905, LOC107792915, LOC107792930, LOC107792993, LOC107793067, LOC107793087,
LOC107793153, LOC107793243, LOC107793271, LOC107793354, LOC107793377, LOC107793390, LOC107793479, LOC107793494, LOC107793542, LOC107793619, LOC107793620, LOC107793644, LOC107793757, LOC107793791, LOC107793891, LOC107793928, LOC107794023, LOC107794062, LOC107794192, LOC107794357, LOC107794376, LOC107794379, LOC107794383, LOC107794464, LOC107794532,
LOC107794689, LOC107794785, LOC107794794, LOC107794815, LOC107794993, LOC107794999, LOC107795007, LOC107795134, LOC107795164, LOC107795211, LOC107795240, LOC107795249, LOC107795252, LOC107795259, LOC107795323, LOC107795360, LOC107795422, LOC107795423, LOC107795542, LOC107795564, LOC107795655, LOC107795734, LOC107795746, LOC107795769, LOC107795796,
LOC107796186, LOC107796190, LOC107796238, LOC107796262, LOC107796319, LOC107796351, LOC107796390, LOC107796512, LOC107796681, LOC107796709, LOC107796746, LOC107796790, LOC107796820, LOC107797077, LOC107797101, LOC107797302, LOC107797348, LOC107797350, LOC107797357, LOC107797415, LOC107797542, LOC107797594, LOC107797648, LOC107797733, LOC107797738,
LOC107797778, LOC107797786, LOC107797861, LOC107797916, LOC107797958, LOC107797975, LOC107798018, LOC107798028, LOC107798035, LOC107798053, LOC107798070, LOC107798076, LOC107798154, LOC107798255, LOC107798297, LOC107798332, LOC107798421, LOC107798525, LOC107798545, LOC107798570, LOC107798620, LOC107798630, LOC107798633, LOC107798685, LOC107798781,
LOC107798842, LOC107798903, LOC107798909, LOC107798913, LOC107798977, LOC107799091, LOC107799110, LOC107799183, LOC107799274, LOC107799349, LOC107799365, LOC107799382, LOC107799386, LOC107799395, LOC107799482, LOC107799491, LOC107799499, LOC107799524, LOC107799569, LOC107799596, LOC107799632, LOC107799634, LOC107799652, LOC107799655, LOC107799706,
LOC107799819, LOC107799820, LOC107799858, LOC107799977, LOC107800013, LOC107800018, LOC107800079, LOC107800139, LOC107800218, LOC107800313, LOC107800343, LOC107800344, LOC107800398, LOC107800417, LOC107800478, LOC107800480, LOC107800534, LOC107800560, LOC107800682, LOC107800805, LOC107800892, LOC107800908, LOC107800934, LOC107800940, LOC107801023,
LOC107801067, LOC107801081, LOC107801121, LOC107801140, LOC107801239, LOC107801246, LOC107801249, LOC107801253, LOC107801295, LOC107801303, LOC107801331, LOC107801373, LOC107801401, LOC107801555, LOC107801590, LOC107801664, LOC107801882, LOC107801908, LOC107801957, LOC107801973, LOC107802036, LOC107802050, LOC107802108, LOC107802148, LOC107802154,
LOC107802169, LOC107802212, LOC107802346, LOC107802392, LOC107802516, LOC107802531, LOC107802613, LOC107802763, LOC107802804, LOC107802806, LOC107802903, LOC107802953, LOC107803042, LOC107803145, LOC107803181, LOC107803209, LOC107803246, LOC107803380, LOC107803401, LOC107803524, LOC107803562, LOC107803609, LOC107803612, LOC107803628, LOC107803694,
LOC107803812, LOC107803843, LOC107803943, LOC107803970, LOC107803988, LOC107804010, LOC107804044, LOC107804151, LOC107804170, LOC107804229, LOC107804260, LOC107804285, LOC107804312, LOC107804313, LOC107804400, LOC107804427, LOC107804446, LOC107804598, LOC107804600, LOC107804888, LOC107805057, LOC107805140, LOC107805156, LOC107805169, LOC107805178,
LOC107805350, LOC107805355, LOC107805468, LOC107805530, LOC107805629, LOC107805642, LOC107805705, LOC107805734, LOC107805737, LOC107805784, LOC107805808, LOC107805841, LOC107806023, LOC107806122, LOC107806124, LOC107806146, LOC107806170, LOC107806183, LOC107806196, LOC107806238, LOC107806394, LOC107806447, LOC107806466, LOC107806499, LOC107806607,
LOC107806631, LOC107806698, LOC107806739, LOC107806758, LOC107806799, LOC107806891, LOC107806932, LOC107807002, LOC107807238, LOC107807265, LOC107807341, LOC107807407, LOC107807630, LOC107807680, LOC107807686, LOC107807691, LOC107807733, LOC107808013, LOC107808023, LOC107808046, LOC107808179, LOC107808217, LOC107808299, LOC107808379, LOC107808460,
LOC107808531, LOC107808536, LOC107808552, LOC107808640, LOC107808700, LOC107808742, LOC107808757, LOC107808937, LOC107809006, LOC107809033, LOC107809084, LOC107809112, LOC107809124, LOC107809178, LOC107809238, LOC107809300, LOC107809493, LOC107809501, LOC107809513, LOC107809528, LOC107809660, LOC107809666, LOC107809933, LOC107809980, LOC107809991,
LOC107810077, LOC107810084, LOC107810196, LOC107810215, LOC107810223, LOC107810236, LOC107810314, LOC107810317, LOC107810368, LOC107810372, LOC107810540, LOC107810609, LOC107810610, LOC107810686, LOC107810776, LOC107810784, LOC107810786, LOC107810843, LOC107810876, LOC107811154, LOC107811172, LOC107811175, LOC107811198, LOC107811287, LOC107811315,
LOC107811366, LOC107811373, LOC107811521, LOC107811627, LOC107811630, LOC107811721, LOC107811747, LOC107811773, LOC107811851, LOC107811927, LOC107811939, LOC107811966, LOC107812013, LOC107812028, LOC107812066, LOC107812094, LOC107812113, LOC107812201, LOC107812220, LOC107812303, LOC107812323, LOC107812417, LOC107812446, LOC107812462, LOC107812622,
LOC107812682, LOC107812719, LOC107812740, LOC107812770, LOC107812866, LOC107812906, LOC107812908, LOC107812958, LOC107813012, LOC107813083, LOC107813208, LOC107813226, LOC107813246, LOC107813268, LOC107813274, LOC107813276, LOC107813278, LOC107813369, LOC107813388, LOC107813480, LOC107813566, LOC107813657, LOC107813685, LOC107813748, LOC107813785,
LOC107813869, LOC107813874, LOC107813963, LOC107814059, LOC107814065, LOC107814297, LOC107814570, LOC107814598, LOC107814627, LOC107814688, LOC107814702, LOC107814722, LOC107814823, LOC107814838, LOC107814878, LOC107814883, LOC107814951, LOC107814963, LOC107814972, LOC107814973, LOC107815099, LOC107815213, LOC107815238, LOC107815322, LOC107815449,
LOC107815456, LOC107815479, LOC107815493, LOC107815570, LOC107815618, LOC107815683, LOC107815738, LOC107815839, LOC107815874, LOC107815884, LOC107815934, LOC107816009, LOC107816023, LOC107816103, LOC107816141, LOC107816271, LOC107816296, LOC107816387, LOC107816402, LOC107816458, LOC107816483, LOC107816549, LOC107816626, LOC107816653, LOC107816681,
LOC107816834, LOC107816910, LOC107816939, LOC107816974, LOC107816977, LOC107817014, LOC107817077, LOC107817110, LOC107817188, LOC107817192, LOC107817222, LOC107817240, LOC107817287, LOC107817356, LOC107817413, LOC107817453, LOC107817504, LOC107817529, LOC107817548, LOC107817595, LOC107817805, LOC107817814, LOC107817994, LOC107817995, LOC107818094,
LOC107818142, LOC107818148, LOC107818260, LOC107818287, LOC107818309, LOC107818354, LOC107818357, LOC107818398, LOC107818431, LOC107818608, LOC107818673, LOC107818677, LOC107818694, LOC107818783, LOC107818827, LOC107818860, LOC107818866, LOC107818931, LOC107819023, LOC107819037, LOC107819059, LOC107819113, LOC107819141, LOC107819193, LOC107819201,
LOC107819231, LOC107819285, LOC107819295, LOC107819297, LOC107819315, LOC107819341, LOC107819396, LOC107819397, LOC107819469, LOC107819497, LOC107819610, LOC107819619, LOC107819837, LOC107819875, LOC107819878, LOC107819892, LOC107820025, LOC107820315, LOC107820432, LOC107820526, LOC107820580, LOC107820602, LOC107820637, LOC107820638, LOC107820780,
LOC107820799, LOC107820817, LOC107820835, LOC107820848, LOC107820876, LOC107820889, LOC107821014, LOC107821045, LOC107821084, LOC107821088, LOC107821137, LOC107821184, LOC107821376, LOC107821379, LOC107821388, LOC107821427, LOC107821429, LOC107821619, LOC107821637, LOC107821713, LOC107821734, LOC107821747, LOC107821763, LOC107821774, LOC107821822,
LOC107821837, LOC107821873, LOC107821902, LOC107821936, LOC107821968, LOC107821969, LOC107821970, LOC107822008, LOC107822192, LOC107822301, LOC107822307, LOC107822335, LOC107822351, LOC107822508, LOC107822621, LOC107822678, LOC107822702, LOC107822741, LOC107822765, LOC107822784, LOC107822876, LOC107823232, LOC107823464, LOC107823644, LOC107823648,
LOC107823739, LOC107823775, LOC107823789, LOC107823816, LOC107823836, LOC107823850, LOC107823988, LOC107824081, LOC107824089, LOC107824093, LOC107824102, LOC107824105, LOC107824176, LOC107824193, LOC107824208, LOC107824214, LOC107824242, LOC107824406, LOC107824421, LOC107824585, LOC107824607, LOC107824655, LOC107824725, LOC107824742, LOC107824768,
LOC107824783, LOC107824787, LOC107824923, LOC107825087, LOC107825127, LOC107825197, LOC107825202, LOC107825289, LOC107825293, LOC107825381, LOC107825407, LOC107825408, LOC107825445, LOC107825449, LOC107825529, LOC107825807, LOC107825868, LOC107825874, LOC107825919, LOC107825923, LOC107825935, LOC107825954, LOC107826042, LOC107826096, LOC107826106,
LOC107826123, LOC107826305, LOC107826394, LOC107826536, LOC107826886, LOC107826893, LOC107826909, LOC107827039, LOC107827053, LOC107827135, LOC107827142, LOC107827228, LOC107827240, LOC107827241, LOC107827247, LOC107827271, LOC107827278, LOC107827292, LOC107827298, LOC107827304, LOC107827314, LOC107827329, LOC107827344, LOC107827385, LOC107827516,
LOC107827529, LOC107827546, LOC107827588, LOC107827632, LOC107827653, LOC107827834, LOC107827896, LOC107827897, LOC107827926, LOC107828038, LOC107828039, LOC107828060, LOC107828079, LOC107828140, LOC107828156, LOC107828180, LOC107828316, LOC107828441, LOC107828458, LOC107828461, LOC107828793, LOC107828868, LOC107828882, LOC107828897, LOC107828966,
LOC107828969, LOC107829006, LOC107829184, LOC107829312, LOC107829401, LOC107829563, LOC107829760, LOC107829818, LOC107829869, LOC107829894, LOC107829914, LOC107830047, LOC107830062, LOC107830232, LOC107830254, LOC107830305, LOC107830474, LOC107830480, LOC107830495, LOC107830500, LOC107830599, LOC107830685, LOC107830701, LOC107830728, LOC107830742,
LOC107830766, LOC107830783, LOC107830792, LOC107830886, LOC107830916, LOC107830922, LOC107830931, LOC107830934, LOC107830971, LOC107831012, LOC107831099, LOC107831118, LOC107831180, LOC107831215, LOC107831284, LOC107831304, LOC107831349, LOC107831405, LOC107831407, LOC107831418, LOC107831460, LOC107831469, LOC107831528, LOC107831571, LOC107831616,
LOC107831645, LOC107831679, LOC107831710, LOC107831720, LOC107831830, LOC107831934, LOC107831960, LOC107832055, LOC107832164, LOC107832176, LOC107832190, LOC107832248, LOC107832283, LOC107832296, LOC107832335, LOC107832341, LOC107832392, LOC107832407, LOC107832514, LOC107832522, LOC107832598, LOC107832717, LOC107832764, LOC107832844, ndhJ,
rps2, TRNAE-CUC, TRNAE-UUC, TRNAF-GAA, TRNAG-UCC, TRNAH-GUG, TRNAI-AAU, TRNAI-UAU, TRNAK-CUU, TRNAK-UUU, TRNAL-AAG, TRNAL-UAG, TRNAM-CAU, TRNAP-UGG, TRNAT-AGU, TRNAW-CCA, TRNAY-GUA
